Protoheme biosynthesis in Streptomyces jeddahensis

Class: Porphyrin-containing compound metabolism. Proteins placed by automatic annotation (unreviewed entries).

Member: coproporphyrinogen III oxidase (coproporphyrin-forming) (EC 1.3.3.15). Genes: hemY_2 (STSP_57880, A0A177HJM4), hemY_1 (STSP_11660, A0A177HY13)
  coproporphyrinogen III + 3 O2 = coproporphyrin III + 3 H2O2 [RHEA:43436]
Member: coproporphyrin ferrochelatase (EC 4.99.1.9). Genes: hemH (STSP_60210, A0A177HI61)
  Fe-coproporphyrin III + 2 H(+) = coproporphyrin III + Fe(2+) [RHEA:49572]
